Arginine and proline metabolism - Lysinibacillus agricola
KEGG pathway lagr00330
Organism: Lysinibacillus agricola (Prokaryotes > Bacteria > Bacilli > Lysinibacillus)
Projected from a reference pathway through KEGG orthologs, so not all of it need apply to this organism.
Class: Metabolism > Amino acid metabolism

[Proline biosynthesis, glutamate => proline (module M00015, complete in this genome)]
1) L-Glutamate => L-Glutamyl 5-phosphate. ATP + L-Glutamate <=> ADP + L-Glutamyl 5-phosphate (R00239, EC 2.7.2.11). Catalysed by glutamate 5-kinase: FJQ98_09730.
2) L-Glutamyl 5-phosphate => L-Glutamate 5-semialdehyde. L-Glutamate 5-semialdehyde + Orthophosphate + NADP+ <=> L-Glutamyl 5-phosphate + NADPH + H+ (R03313, EC 1.2.1.41). Catalysed by glutamate-5-semialdehyde dehydrogenase: FJQ98_09725.
3) L-Glutamate 5-semialdehyde <=> (S)-1-Pyrroline-5-carboxylate. L-Glutamate 5-semialdehyde <=> (S)-1-Pyrroline-5-carboxylate + H2O (R03314). Non-enzymatic.
4) (S)-1-Pyrroline-5-carboxylate <=> L-Proline. L-Proline + NADP+ <=> (S)-1-Pyrroline-5-carboxylate + NADPH + H+ (R01251, EC 1.5.1.2). Catalysed by pyrroline-5-carboxylate reductase: proC (FJQ98_17290), proC (FJQ98_18940).

[Proline metabolism (module M00972, partly present)]
1) L-Ornithine <=> L-Glutamate 5-semialdehyde. Reaction R00667. No gene is listed for this step.
2) L-Glutamate 5-semialdehyde <=> (S)-1-Pyrroline-5-carboxylate. L-Glutamate 5-semialdehyde <=> (S)-1-Pyrroline-5-carboxylate + H2O (R03314). Non-enzymatic.
3) (S)-1-Pyrroline-5-carboxylate <=> L-Proline. L-Proline + NAD+ <=> (S)-1-Pyrroline-5-carboxylate + NADH + H+ (R01248, EC 1.5.1.2). Catalysed by pyrroline-5-carboxylate reductase: proC. Alternatively: Reaction R01251 (proC), as in step 4 of module M00015.
4) L-Proline => (S)-1-Pyrroline-5-carboxylate. L-Proline + Quinone <=> (S)-1-Pyrroline-5-carboxylate + Hydroquinone (R01253, EC 1.5.5.2). Catalysed by proline dehydrogenase: FJQ98_23340, FJQ98_24575.

[Polyamine biosynthesis, arginine => agmatine => putrescine => spermidine (module M00133, partly present)]
1) L-Arginine => Agmatine. L-Arginine <=> Agmatine + CO2 (R00566, EC 4.1.1.19). Catalysed by arginine decarboxylase: FJQ98_05260.
2) Agmatine => Putrescine. Agmatine + H2O <=> Putrescine + Urea (R01157, EC 3.5.3.11). Catalysed by agmatinase: speB (FJQ98_03335), speB (FJQ98_09415).
3) New starting compound: S-Adenosyl-L-methionine => S-Adenosylmethioninamine. Reaction R00178. No gene is listed for this step.
4) S-Adenosylmethioninamine + Putrescine => Spermidine. Reaction R01920. No gene is listed for this step.

[Further reactions]
  N4-Acetylaminobutanal => 4-Acetamidobutanoate. N4-Acetylaminobutanal + NAD+ + H2O <=> 4-Acetamidobutanoate + NADH + H+ (R05050, EC 1.2.1.3). Catalysed by aldehyde dehydrogenase (NAD+): FJQ98_09655, FJQ98_04820.
  L-Arginine => L-Ornithine. L-Arginine + H2O <=> L-Ornithine + Urea (R00551, EC 3.5.3.1). Catalysed by arginase: rocF (FJQ98_25335).
  N(omega)-Hydroxyarginine => Nitric oxide. 2 N(omega)-Hydroxyarginine + Reduced flavodoxin + 2 Oxygen <=> 2 L-Citrulline + 2 Nitric oxide + Oxidized flavodoxin + 2 H2O (R11713, EC 1.14.14.47). Catalysed by nitric-oxide synthase, bacterial: FJQ98_01270.
  L-Arginine => N(omega)-Hydroxyarginine. 2 L-Arginine + 2 Reduced flavodoxin + 2 Oxygen <=> 2 N(omega)-Hydroxyarginine + 2 Oxidized flavodoxin + 2 H2O (R11712, EC 1.14.14.47). Catalysed by nitric-oxide synthase, bacterial: FJQ98_01270.
  4-Aminobutyraldehyde => 4-Aminobutanoate. 4-Aminobutyraldehyde + NADP+ + H2O <=> 4-Aminobutanoate + NADPH + H+ (R01986, EC 1.2.1.3). Catalysed by aldehyde dehydrogenase (NAD+): FJQ98_09655, FJQ98_04820.
  4-Aminobutyraldehyde => 4-Aminobutanoate. 4-Aminobutyraldehyde + NAD+ + H2O <=> 4-Aminobutanoate + NADH + H+ (R02549, EC 1.2.1.3). Catalysed by aldehyde dehydrogenase (NAD+): FJQ98_09655, FJQ98_04820.
  Putrescine => N-Acetylputrescine. Acetyl-CoA + Putrescine <=> CoA + N-Acetylputrescine (R01154, EC 2.3.1.57). Catalysed by diamine N-acetyltransferase: FJQ98_14705, FJQ98_24820, FJQ98_24830.
  Putrescine => 4-Aminobutyraldehyde. Putrescine + Pyruvate <=> 4-Aminobutyraldehyde + L-Alanine (R08714, EC 2.6.1.113). Catalysed by putrescine---pyruvate transaminase: FJQ98_07505.
  Carboxyspermidine => Spermidine. Carboxyspermidine <=> Spermidine + CO2 (R09081, EC 4.1.1.96). Catalysed by carboxynorspermidine decarboxylase: nspC (FJQ98_17855).
  N1-[(S)-3-amino-3-carboxypropyl]agmatine => N1-(3-Aminopropyl)agmatine. N1-[(S)-3-amino-3-carboxypropyl]agmatine <=> N1-(3-Aminopropyl)agmatine + CO2 (R13284, EC 4.1.1.127). Catalysed by carboxyaminopropylagmatine decarboxylase: nspC.
  N-Methylhydantoin <=> N-Carbamoylsarcosine. ATP + N-Methylhydantoin + 2 H2O <=> ADP + Orthophosphate + N-Carbamoylsarcosine (R03187, EC 3.5.2.14). Catalysed by N-methylhydantoinase A: FJQ98_07515, FJQ98_19125; N-methylhydantoinase B: FJQ98_07520, FJQ98_09585, FJQ98_19120.
  L-1-Pyrroline-3-hydroxy-5-carboxylate => Hydroxyproline. Hydroxyproline + NAD+ <=> L-1-Pyrroline-3-hydroxy-5-carboxylate + NADH + H+ (R03291, EC 1.5.1.2). Catalysed by pyrroline-5-carboxylate reductase: proC.
  L-1-Pyrroline-3-hydroxy-5-carboxylate => Hydroxyproline. Hydroxyproline + NADP+ <=> L-1-Pyrroline-3-hydroxy-5-carboxylate + NADPH + H+ (R03293, EC 1.5.1.2). Catalysed by pyrroline-5-carboxylate reductase: proC.
  L-erythro-4-Hydroxyglutamate => (4R)-4-Hydroxy-2-oxoglutarate. L-erythro-4-Hydroxyglutamate + 2-Oxoglutarate <=> (4R)-4-Hydroxy-2-oxoglutarate + L-Glutamate (R05052, EC 2.6.1.1). Catalysed by aspartate aminotransferase: FJQ98_08955.
  L-erythro-4-Hydroxyglutamate => (4R)-4-Hydroxy-2-oxoglutarate. D-Aspartate + (4R)-4-Hydroxy-2-oxoglutarate <=> Oxaloacetate + L-erythro-4-Hydroxyglutamate (R05053, EC 2.6.1.21). Catalysed by D-alanine transaminase: dat (FJQ98_22015).
  Peptide => L-Proline. Peptide + H2O <=> L-Proline + Peptide (R00135, EC 3.4.11.5). Catalysed by proline iminopeptidase: FJQ98_14845.
  Carboxynorspermidine => Norspermidine. Carboxynorspermidine <=> Norspermidine + CO2 (R09082, EC 4.1.1.96). Catalysed by carboxynorspermidine decarboxylase: nspC.

[Modules complete in this genome]
  Proline biosynthesis, glutamate => proline (M00015)
